Arginine biosynthesis in Roseovarius mucosus SMR3

Genome GCF_002080415.1 (Alphaproteobacteria); 12 of 12 orthologous groups present.

- ArgA, N-acetylglutamate synthase (COG1246; EC 2.3.1.1): ROSMUCSMR3_RS11355 (WP_081507385.1, 149 aa)
- ArgJ, Glutamate N-acetyltransferase (ornithine transacetylase) (COG1364; EC 2.3.1.1;EC 2.3.1.35): ROSMUCSMR3_RS09295 (WP_081507151.1, 409 aa)
- ArgB, N-acetylglutamate kinase (COG0548; EC 2.7.2.8): ROSMUCSMR3_RS06965 (WP_008281692.1, 301 aa)
- ArgC, N-acetyl-gamma-glutamylphosphate reductase (COG0002; EC 1.2.1.38): ROSMUCSMR3_RS02720 (WP_081506367.1, 342 aa)
- ArgD, Acetylornithine aminotransferase (COG0160; EC 2.6.1.11): ROSMUCSMR3_RS10770 (WP_008282638.1, 430 aa), ROSMUCSMR3_RS16370 (WP_081508005.1, 436 aa)
- ArgD, Acetylornithine aminotransferase (COG4992; EC 2.6.1.11;EC 2.6.1.17): ROSMUCSMR3_RS02545 (WP_081508527.1, 391 aa)
- ArgE, Acetylornithine deacetylase (COG0624; EC 3.5.1.16): ROSMUCSMR3_RS03870 (WP_081506516.1, 462 aa), ROSMUCSMR3_RS04575 (WP_008280411.1, 387 aa), ROSMUCSMR3_RS07375 (WP_081506909.1, 416 aa), ROSMUCSMR3_RS12460 (WP_081507502.1, 426 aa), ROSMUCSMR3_RS13730 (WP_081507655.1, 383 aa), ROSMUCSMR3_RS16585 (WP_081508032.1, 387 aa)
- CarA, Carbamoylphosphate synthase small subunit (COG0505; EC 6.3.5.5): ROSMUCSMR3_RS16690 (WP_008280094.1, 382 aa)
- CarB, Carbamoylphosphate synthase large subunit (COG0458; EC 6.3.5.5): ROSMUCSMR3_RS13770 (WP_037296663.1, 1099 aa)
- ArgF, Ornithine carbamoyltransferase (COG0078; EC 2.1.3.3): ROSMUCSMR3_RS02540 (WP_008283153.1, 308 aa), ROSMUCSMR3_RS20575 (WP_008282902.1, 333 aa)
- ArgG, Argininosuccinate synthase (COG0137; EC 6.3.4.5): ROSMUCSMR3_RS10290 (WP_081507253.1, 408 aa)
- ArgH, Argininosuccinate lyase (COG0165; EC 4.3.2.1): ROSMUCSMR3_RS09665 (WP_008281219.1, 463 aa)
